Organism: Brassica oleracea
Source: MapMan bin assignment (PLAZA 5.0)

Genes assigned to this bin (4):
BolC3t20784H, BolC3t20335H, BolC1t00355H, BolC7t41052H

MapMan bin: Cellular respiration > tricarboxylic acid cycle > isocitrate dehydrogenase heterodimer > regulatory component
Identifier: 2.3.3.2
Parent bin: Cellular respiration > tricarboxylic acid cycle > isocitrate dehydrogenase heterodimer
